Vitamin B6 metabolism in Beduini massiliensis DSM 100188
Subsystem of AGORA2 Beduini massiliensis DSM 100188, a genome-scale metabolic model of Beduini massiliensis DSM 100188, version 2.01. It holds 3 reactions and 2 genes.

1. 4-Hydroxy-L-threonine synthase (4HTHRS), EC 4.2.3.1
   H2O + O-Phospho-4-hydroxy-L-threonine -> 4-Hydroxy-L-threonine + phosphate  (cytosol)
   Genes: BN1225_RS08520
   MetaNetX MNXR239

2. Pyridoxal Kinase (PYDXK), EC 2.7.1.35
   ATP + Pyridoxal -> ADP + H+ + Pyridoxal 5-phosphate  (cytosol)
   Rhea 10227; KEGG R00174; MetaNetX MNXR103361

3. Pyridoxal 5-Phosphate Phosphatase (PYDXPP), EC 3.1.3.74
   H2O + Pyridoxal 5-phosphate -> phosphate + Pyridoxal  (cytosol)
   Genes: BN1225_RS04075
   Rhea 20536; KEGG R00173; MetaNetX MNXR103368

Genes: BN1225_RS08520, BN1225_RS04075